Organism: Chenopodium quinoa
Source: MapMan bin assignment (MapMan store resource 546)

Genes assigned to this bin (2):
- aur62008638-ra
- aur62033135-ra

MapMan bin: External stimuli response > light > red/far red light > substrate adaptor of regulatory SCF ubiquitin ligase (EID1)
Identifier: 26.1.1.5
Parent bin: External stimuli response > light > red/far red light
